Protein translocation > endoplasmic reticulum > co-translational insertion system > SRP (signal recognition particle) receptor complex > component SR-alpha
Chenopodium quinoa, MapMan bin assignment (PLAZA 5.0)

Identifier: 23.3.1.2.1
Parent bin: Protein translocation > endoplasmic reticulum > co-translational insertion system > SRP (signal recognition particle) receptor complex

Genes assigned to this bin (2):
- AUR62017854
- LOC110681954 (signal recognition particle receptor subunit alpha-like)
